Guanine degradation in Thermococcus siculi

Class: Purine metabolism. Proteins placed by automatic annotation (unreviewed entries).

Other members. Genes: A3L11_00340 (A0A2Z2MJ18)
